DTDP-L-rhamnose biosynthesis in Mesonia hippocampi

Class: Carbohydrate biosynthesis. Proteins placed by automatic annotation (unreviewed entries).

Member: dTDP-4-dehydrorhamnose 3,5-epimerase (EC 5.1.3.13). Genes: GGR32_000695 (A0A840EMX3)
  dTDP-4-dehydro-6-deoxy-alpha-D-glucose = dTDP-4-dehydro-beta-L-rhamnose [RHEA:16969]
Member: dTDP-4-dehydrorhamnose reductase (EC 1.1.1.133). Genes: GGR32_000694 (A0A840EN72)
  dTDP-beta-L-rhamnose + NADP(+) = dTDP-4-dehydro-beta-L-rhamnose + NADPH + H(+) [RHEA:21796]
